One subsystem of EMBL GEMs Mycoplasma collis ATCC 35278, a genome-scale metabolic model of Mycoplasma collis ATCC 35278: 72 reactions and 8 genes.
The model file names no subsystems; reactions are grouped by the subsystem or pathway that their identifiers have in BiGG, VMH, KEGG or MetaCyc, so a group may be only a fragment of its pathway.

- 2-Acyl-sn-glycero-3-phosphoethanolamine (n-C12:0) + ATP + Dodecanoate (n-C12:0) -> AMP + Phosphatidylethanolamine (didodecanoyl, n-C12:0) + Diphosphate in the cytosol. 2-acyl-glycerophospho-ethanolamine acyltransferase (n-C12:0), no gene assigned.
- 2-Acyl-sn-glycero-3-phosphoethanolamine (n-C14:1) + ATP + Tetradecenoate (n-C14:1) -> AMP + Phosphatidylethanolamine (ditetradec-7-enoyl, n-C14:1) + Diphosphate in the cytosol. 2-acyl-glycerophospho-ethanolamine acyltransferase (n-C14:1), no gene assigned.
- 2-Acyl-sn-glycero-3-phosphoethanolamine (n-C18:0) + ATP + Octadecanoate (n-C18:0) -> AMP + Phosphatidylethanolamine (dioctadecanoyl, n-C18:0) + Diphosphate in the cytosol. 2-acyl-glycerophospho-ethanolamine acyltransferase (n-C18:0) (EC 2.3.1.40), no gene assigned.
- 1,2-Diacyl-sn-glycerol (didodecanoyl, n-C12:0) + ATP -> ADP + H+ + 1,2-didodecanoyl-sn-glycerol 3-phosphate in the cytosol. Diacylglycerol kinase (n-C12:0), no gene assigned.
- CTP + H+ + 1,2-didodecanoyl-sn-glycerol 3-phosphate -> CDP-1,2-didodecanoylglycerol + Diphosphate in the cytosol. CDP-diacylglycerol synthetase (n-C12:0) (EC 2.7.7.41), encoded by WP_033161203.1 or WP_051619008.1.
- CDP-1,2-didodecanoylglycerol + Glycerol 3-phosphate -> CMP + H+ + Phosphatidylglycerophosphate (didodecanoyl, n-C12:0) in the cytosol. Phosphatidylglycerol synthase (n-C12:0) (EC 2.7.8.5), encoded by WP_033160974.1.
- H2O + Phosphatidylglycerophosphate (didodecanoyl, n-C12:0) -> Phosphatidylglycerol (didodecanoyl, n-C12:0) + Phosphate in the cytosol. Phosphatidylglycerol phosphate phosphatase (n-C14:0) (EC 3.1.3.27), no gene assigned.
- 1,2-Diacyl-sn-glycerol (dihexadec-9-enoyl, n-C16:1) + ATP -> ADP + H+ + 1,2-dihexadec-9-enoyl-sn-glycerol 3-phosphate in the cytosol. Diacylglycerol kinase (n-C16:1), no gene assigned.
- CTP + H+ + 1,2-dihexadec-9-enoyl-sn-glycerol 3-phosphate -> CDP-1,2-dihexadec-9-enoylglycerol + Diphosphate in the cytosol. CDP-diacylglycerol synthetase (n-C16:1) (EC 2.7.7.41), encoded by WP_033161203.1 or WP_051619008.1.
- CDP-1,2-dihexadec-9-enoylglycerol + Glycerol 3-phosphate -> CMP + H+ + Phosphatidylglycerophosphate (dihexadec-9-enoyl, n-C16:1) in the cytosol. Phosphatidylglycerol synthase (n-C16:1) (EC 2.7.8.5), encoded by WP_033160974.1.
- CDP-1,2-dihexadec-9-enoylglycerol + L-Serine -> CMP + H+ + Phosphatidylserine (dihexadec-9-enoyl, n-C16:1) in the cytosol. Phosphatidylserine syntase (n-C16:1) (EC 2.7.8.8), no gene assigned.
- H+ + Phosphatidylserine (dihexadec-9-enoyl, n-C16:1) -> CO2 + Phosphatidylethanolamine (dihexadec-9enoyl, n-C16:1) in the cytosol. Phosphatidylserine decarboxylase (n-C16:1) (EC 4.1.1.65), no gene assigned.
- 2-Acyl-sn-glycero-3-phosphoethanolamine (n-C16:1) + H2O -> Sn-Glycero-3-phosphoethanolamine + H+ + Hexadecenoate (n-C16:1) in the cytosol. Lysophospholipase L2 (2-acylglycerophosphoethanolamine, n-C16:1), no gene assigned.
- Sn-Glycero-3-phosphoethanolamine + H2O -> Ethanolamine + Glycerol 3-phosphate + H+ in the cytosol. Glycerophosphodiester phosphodiesterase (Glycerophosphoethanolamine) (EC 3.1.4.46), encoded by WP_033160804.1.
- Glycerol 3-phosphate + Myristoyl-ACP (n-C14:0ACP) -> 1-tetradecanoyl-sn-glycerol 3-phosphate + Acyl carrier protein in the cytosol. Glycerol-3-phosphate acyltransferase (C14:0) (EC 2.3.1.15), encoded by WP_033161134.1.
- 1-tetradecanoyl-sn-glycerol 3-phosphate + Myristoyl-ACP (n-C14:0ACP) -> Acyl carrier protein + 1,2-ditetradecanoyl-sn-glycerol 3-phosphate in the cytosol. 1-tetradecanoyl-sn-glycerol 3-phosphate O-acyltransferase (n-C14:0) (EC 2.3.1.51), encoded by WP_033160854.1.
- CTP + H+ + 1,2-ditetradecanoyl-sn-glycerol 3-phosphate -> CDP-1,2-ditetradecanoylglycerol + Diphosphate in the cytosol. CDP-diacylglycerol synthetase (n-C14:0) (EC 2.7.7.41), encoded by WP_033161203.1 or WP_051619008.1.
- CDP-1,2-ditetradecanoylglycerol + Glycerol 3-phosphate -> CMP + H+ + Phosphatidylglycerophosphate (ditetradecanoyl, n-C14:0) in the cytosol. Phosphatidylglycerol synthase (n-C14:0), encoded by WP_033160974.1.
- H2O + Phosphatidylglycerophosphate (ditetradecanoyl, n-C14:0) -> Phosphatidylglycerol (ditetradecanoyl, n-C14:0) + Phosphate in the cytosol. Phosphatidylglycerol phosphate phosphatase (n-C14:0), no gene assigned.
- Glycerol 3-phosphate + Palmitoyl-ACP (n-C16:0ACP) -> 1-hexadecanoyl-sn-glycerol 3-phosphate + Acyl carrier protein in the cytosol. Glycerol-3-phosphate acyltransferase (C16:0) (EC 2.3.1.15), encoded by WP_033161134.1.
- 1-hexadecanoyl-sn-glycerol 3-phosphate + Palmitoyl-ACP (n-C16:0ACP) -> Acyl carrier protein + 1,2-dihexadecanoyl-sn-glycerol 3-phosphate in the cytosol. 1-hexadecanoyl-sn-glycerol 3-phosphate O-acyltransferase (n-C16:0) (EC 2.3.1.51), encoded by WP_033160854.1.
- CTP + H+ + 1,2-dihexadecanoyl-sn-glycerol 3-phosphate -> CDP-1,2-dihexadecanoylglycerol + Diphosphate in the cytosol. CDP-diacylglycerol synthetase (n-C16:0) (EC 2.7.7.41), encoded by WP_033161203.1 or WP_051619008.1.
- CDP-1,2-dihexadecanoylglycerol + Glycerol 3-phosphate -> CMP + H+ + Phosphatidylglycerophosphate (dihexadecanoyl, n-C16:0) in the cytosol. Phosphatidylglycerol synthase (n-C16:0) (EC 2.7.8.5), encoded by WP_033160974.1.
- Glycerol 3-phosphate + Cis-hexadec-9-enoyl-[acyl-carrier protein] (n-C16:1) -> 1-hexadec-9-enoyl-sn-glycerol 3-phosphate + Acyl carrier protein in the cytosol. Glycerol-3-phosphate acyltransferase (C16:1) (EC 2.3.1.15), encoded by WP_033161134.1.
- 1-hexadec-9-enoyl-sn-glycerol 3-phosphate + Cis-hexadec-9-enoyl-[acyl-carrier protein] (n-C16:1) -> Acyl carrier protein + 1,2-dihexadec-9-enoyl-sn-glycerol 3-phosphate in the cytosol. 1-hexadec-7-enoyl-sn-glycerol 3-phosphate O-acyltransferase (n-C16:1) (EC 2.3.1.51), encoded by WP_033160854.1.
- Glycerol 3-phosphate + Octadecanoyl-ACP (n-C18:0ACP) -> 1-octadecanoyl-sn-glycerol 3-phosphate + Acyl carrier protein in the cytosol. Glycerol-3-phosphate acyltransferase (C18:0) (EC 2.3.1.15), encoded by WP_033161134.1.
- 1-octadecanoyl-sn-glycerol 3-phosphate + Octadecanoyl-ACP (n-C18:0ACP) -> Acyl carrier protein + 1,2-dioctadecanoyl-sn-glycerol 3-phosphate in the cytosol. 1-octadecanoyl-sn-glycerol 3-phosphate O-acyltransferase (n-C18:0) (EC 2.3.1.51), encoded by WP_033160854.1.
- CTP + H+ + 1,2-dioctadecanoyl-sn-glycerol 3-phosphate -> CDP-1,2-dioctadecanoylglycerol + Diphosphate in the cytosol. CDP-diacylglycerol synthetase (n-C18:0) (EC 2.7.7.41), encoded by WP_033161203.1 or WP_051619008.1.
- CDP-1,2-dioctadecanoylglycerol + Glycerol 3-phosphate -> CMP + H+ + Phosphatidylglycerophosphate (dioctadecanoyl, n-C18:0) in the cytosol. Phosphatidylglycerol synthase (n-C18:0) (EC 2.7.8.5), encoded by WP_033160974.1.
- H2O + Phosphatidylglycerophosphate (dioctadecanoyl, n-C18:0) -> Phosphatidylglycerol (dioctadecanoyl, n-C18:0) + Phosphate in the cytosol. Phosphatidylglycerol phosphate phosphatase (n-C18:0) (EC 3.1.3.27), no gene assigned.
- Glycerol 3-phosphate + Cis-octadec-11-enoyl-[acyl-carrier protein] (n-C18:1) -> 1-octadec-11-enoyl-sn-glycerol 3-phosphate + Acyl carrier protein in the cytosol. Glycerol-3-phosphate acyltransferase (C18:1) (EC 2.3.1.15), encoded by WP_033161134.1.
- 1-octadec-11-enoyl-sn-glycerol 3-phosphate + Cis-octadec-11-enoyl-[acyl-carrier protein] (n-C18:1) -> Acyl carrier protein + 1,2-dioctadec-11-enoyl-sn-glycerol 3-phosphate in the cytosol. 1-octadec-7-enoyl-sn-glycerol 3-phosphate O-acyltransferase (n-C18:1) (EC 2.3.1.51), encoded by WP_033160854.1.
- CTP + H+ + 1,2-dioctadec-11-enoyl-sn-glycerol 3-phosphate -> CDP-1,2-dioctadec-11-enoylglycerol + Diphosphate in the cytosol. CDP-diacylglycerol synthetase (n-C18:1) (EC 2.7.7.41), encoded by WP_033161203.1 or WP_051619008.1.
- CDP-1,2-dioctadec-11-enoylglycerol + Glycerol 3-phosphate -> CMP + H+ + Phosphatidylglycerophosphate (dioctadec-11-enoyl, n-C18:1) in the cytosol. Phosphatidylglycerol synthase (n-C18:1) (EC 2.7.8.5), encoded by WP_033160974.1.
- Glycerol 3-phosphate + NAD+ <-> Dihydroxyacetone phosphate + H+ + NADH in the cytosol. Glycerol-3-phosphate dehydrogenase (NAD) (EC 1.1.1.94), encoded by WP_033160939.1 or WP_051619156.1.
- 2-Acyl-sn-glycero-3-phosphoglycerol (n-C16:1) + ATP + Hexadecenoate (n-C16:1) -> AMP + Phosphatidylglycerol (dihexadec-9-enoyl, n-C16:1) + Diphosphate in the cytosol. 2-acyl-glycerophospho-glycerol acyltransferase (n-C16:1), no gene assigned.
- 2-Acyl-sn-glycero-3-phosphoglycerol (n-C14:0) + H2O -> Glycerophosphoglycerol + H+ + Tetradecanoate (n-C14:0) in the cytosol. Lysophospholipase L2 (2-acylglycerophosphoglycerol, n-C14:0), no gene assigned.
- Glycerophosphoglycerol + H2O -> Glycerol + Glycerol 3-phosphate + H+ in the cytosol. Glycerophosphodiester phosphodiesterase (Glycerophosphoglycerol) (EC 3.1.4.46), encoded by WP_033160804.1.
- 2-Acyl-sn-glycero-3-phosphoethanolamine (n-C14:0) + ATP + Tetradecanoate (n-C14:0) -> AMP + Phosphatidylethanolamine (ditetradecanoyl, n-C14:0) + Diphosphate in the cytosol. 2-acyl-glycerophospho-ethanolamine acyltransferase (n-C14:0), no gene assigned.
- 2-Acyl-sn-glycero-3-phosphoglycerol (n-C16:0) + H2O -> Glycerophosphoglycerol + H+ + Hexadecanoate (n-C16:0) in the cytosol. Lysophospholipase L2 (2-acylglycerophosphoglycerol, n-C16:0), no gene assigned.
- 2-Acyl-sn-glycero-3-phosphoethanolamine (n-C16:0) + ATP + Hexadecanoate (n-C16:0) -> AMP + Phosphatidylethanolamine (dihexadecanoyl, n-C16:0) + Diphosphate in the cytosol. 2-acyl-glycerophospho-ethanolamine acyltransferase (n-C16:0) (EC 2.3.1.40), no gene assigned.
- 2-Acyl-sn-glycero-3-phosphoglycerol (n-C16:0) + ATP + Hexadecanoate (n-C16:0) -> AMP + Phosphatidylglycerol (dihexadecanoyl, n-C16:0) + Diphosphate in the cytosol. 2-acyl-glycerophospho-glycerol acyltransferase (n-C16:0), no gene assigned.
- 2-Acyl-sn-glycero-3-phosphoglycerol (n-C18:1) + H2O -> Glycerophosphoglycerol + H+ + Octadecenoate (n-C18:1) in the cytosol. Lysophospholipase L2 (2-acylglycerophosphoglycerol, n-C18:1), no gene assigned.
- 2-Acyl-sn-glycero-3-phosphoethanolamine (n-C18:1) + ATP + Octadecenoate (n-C18:1) -> AMP + Phosphatidylethanolamine (dioctadec-11-enoyl, n-C18:1) + Diphosphate in the cytosol. 2-acyl-glycerophospho-ethanolamine acyltransferase (n-C18:1), no gene assigned.
- 2-Acyl-sn-glycero-3-phosphoglycerol (n-C18:1) + ATP + Octadecenoate (n-C18:1) -> AMP + Phosphatidylglycerol (dioctadec-11-enoyl, n-C18:1) + Diphosphate in the cytosol. 2-acyl-glycerophospho-glycerol acyltransferase (n-C18:1), no gene assigned.
- H2O + Phosphatidylglycerophosphate (didodecanoyl, n-C12:0) -> Phosphatidylglycerol (didodecanoyl, n-C12:0) + Phosphate in the periplasm. Phosphatidylglycerol phosphate phosphatase (periplasm, n-C14:0) (EC 3.1.3.27), no gene assigned.
- 2 Phosphatidylglycerol (didodecanoyl, n-C12:0) <-> Cardiolipin (tetradodecanoyl, n-C12:0) + Glycerol in the periplasm. Cardiolipin synthase (periplasmic, n-C12:0), no gene assigned.
- Cardiolipin (tetradodecanoyl, n-C12:0) + H2O -> H+ + 1,2-didodecanoyl-sn-glycerol 3-phosphate + Phosphatidylglycerol (didodecanoyl, n-C12:0) in the periplasm. Cardiolipin hydrolase (periplasm, n-C12:0), no gene assigned.
- H2O + 1,2-didodecanoyl-sn-glycerol 3-phosphate -> 1,2-Diacyl-sn-glycerol (didodecanoyl, n-C12:0) + Phosphate in the periplasm. Phosphatidate phosphatase (periplasmic, n-C12:0), no gene assigned.
- 2 Phosphatidylglycerol (dihexadec-9-enoyl, n-C16:1) <-> Cardiolipin (tetrahexadec-9-enoyl, n-C16:1) + Glycerol in the periplasm. Cardiolipin synthase (periplasmic, n-C16:1), no gene assigned.
- Cardiolipin (tetrahexadec-9-enoyl, n-C16:1) + H2O -> H+ + 1,2-dihexadec-9-enoyl-sn-glycerol 3-phosphate + Phosphatidylglycerol (dihexadec-9-enoyl, n-C16:1) in the periplasm. Cardiolipin hydrolase (periplasm, n-C16:1), no gene assigned.
- H2O + 1,2-dihexadec-9-enoyl-sn-glycerol 3-phosphate -> 1,2-Diacyl-sn-glycerol (dihexadec-9-enoyl, n-C16:1) + Phosphate in the periplasm. Phosphatidate phosphatase (periplasmic, n-C16:1), no gene assigned.
- H2O + Phosphatidylglycerol (dihexadec-9-enoyl, n-C16:1) -> 2-Acyl-sn-glycero-3-phosphoglycerol (n-C16:1) + H+ + Hexadecenoate (n-C16:1) in the periplasm. Phospholipase A1 (phosphatidylglycerol, n-C16:1) (periplasm), no gene assigned.
- 2 Phosphatidylglycerol (dioctadecanoyl, n-C18:0) <-> Cardiolipin (tetraoctadecanoyl, n-C18:0) + Glycerol in the periplasm. Cardiolipin synthase (periplasmic, n-C18:0), no gene assigned.
- Cardiolipin (tetraoctadecanoyl, n-C18:0) + H2O -> H+ + 1,2-dioctadecanoyl-sn-glycerol 3-phosphate + Phosphatidylglycerol (dioctadecanoyl, n-C18:0) in the periplasm. Cardiolipin hydrolase (periplasm, n-C18:0), no gene assigned.
- H2O + 1,2-dioctadecanoyl-sn-glycerol 3-phosphate -> 1-octadecanoyl-sn-glycerol 3-phosphate + H+ + Octadecanoate (n-C18:0) in the periplasm. Phospholipase A2 (phosphatidate, n-C18:0) (periplasm) (EC 3.1.1.4), no gene assigned.
- 1-octadecanoyl-sn-glycerol 3-phosphate + H2O -> Glycerol 3-phosphate + H+ + Octadecanoate (n-C18:0) in the periplasm. Lysophospholipase L1 (2-acylglycerophosphotidate, n-C18:0) (periplasm) (EC 3.1.1.5), no gene assigned.
- H2O + Phosphatidylglycerophosphate (dihexadecanoyl, n-C16:0) -> Phosphatidylglycerol (dihexadecanoyl, n-C16:0) + Phosphate in the periplasm. Phosphatidylglycerol phosphate phosphatase (periplasm, n-C16:0) (EC 3.1.3.27), no gene assigned.
- H2O + Phosphatidylglycerol (dihexadecanoyl, n-C16:0) -> 2-Acyl-sn-glycero-3-phosphoglycerol (n-C16:0) + H+ + Hexadecanoate (n-C16:0) in the periplasm. Phospholipase A1 (phosphatidylglycerol, n-C16:0) (periplasm), no gene assigned.
- H2O + Phosphatidylglycerophosphate (dihexadec-9-enoyl, n-C16:1) -> Phosphatidylglycerol (dihexadec-9-enoyl, n-C16:1) + Phosphate in the periplasm. Phosphatidylglycerol phosphate phosphatase (periplasm, n-C16:1) (EC 3.1.3.27), no gene assigned.
- H2O + Phosphatidylglycerophosphate (dioctadecanoyl, n-C18:0) -> Phosphatidylglycerol (dioctadecanoyl, n-C18:0) + Phosphate in the periplasm. Phosphatidylglycerol phosphate phosphatase (periplasm, n-C18:0) (EC 3.1.3.27), no gene assigned.
- H2O + Phosphatidylglycerophosphate (dioctadec-11-enoyl, n-C18:1) -> Phosphatidylglycerol (dioctadec-11-enoyl, n-C18:1) + Phosphate in the periplasm. Phosphatidylglycerol phosphate phosphatase (periplasm, n-C18:1) (EC 3.1.3.27), no gene assigned.
- H2O + Phosphatidylglycerol (dioctadec-11-enoyl, n-C18:1) -> 2-Acyl-sn-glycero-3-phosphoglycerol (n-C18:1) + H+ + Octadecenoate (n-C18:1) in the periplasm. Phospholipase A1 (phosphatidylglycerol, n-C18:1) (periplasm), no gene assigned.
- H2O + Phosphatidylethanolamine (didodecanoyl, n-C12:0) -> 2-Acyl-sn-glycero-3-phosphoethanolamine (n-C12:0) + Dodecanoate (n-C12:0) + H+ in the periplasm. Phospholipase A1 (phosphatidylethanolamine, n-C12:0) (periplasm), no gene assigned.
- H2O + Phosphatidylethanolamine (ditetradecanoyl, n-C14:0) -> 2-Acyl-sn-glycero-3-phosphoethanolamine (n-C14:0) + H+ + Tetradecanoate (n-C14:0) in the periplasm. Phospholipase A1 (phosphatidylethanolamine, n-C14:0) (periplasm), no gene assigned.
- H2O + Phosphatidylethanolamine (ditetradec-7-enoyl, n-C14:1) -> 2-Acyl-sn-glycero-3-phosphoethanolamine (n-C14:1) + H+ + Tetradecenoate (n-C14:1) in the periplasm. Phospholipase A1 (phosphatidylethanolamine, n-C14:1) (periplasm), no gene assigned.
- H2O + Phosphatidylethanolamine (dihexadecanoyl, n-C16:0) -> 2-Acyl-sn-glycero-3-phosphoethanolamine (n-C16:0) + H+ + Hexadecanoate (n-C16:0) in the periplasm. Phospholipase A1 (phosphatidylethanolamine, n-C16:0) (periplasm) (EC 3.1.1.32), no gene assigned.
- H2O + Phosphatidylethanolamine (dihexadec-9enoyl, n-C16:1) -> 2-Acyl-sn-glycero-3-phosphoethanolamine (n-C16:1) + H+ + Hexadecenoate (n-C16:1) in the periplasm. Phospholipase A1 (phosphatidylethanolamine, n-C16:1) (periplasm), no gene assigned.
- H2O + Phosphatidylethanolamine (dioctadecanoyl, n-C18:0) -> 2-Acyl-sn-glycero-3-phosphoethanolamine (n-C18:0) + H+ + Octadecanoate (n-C18:0) in the periplasm. Phospholipase A1 (phosphatidylethanolamine, n-C18:0) (periplasm) (EC 3.1.1.32), no gene assigned.
- H2O + Phosphatidylethanolamine (dioctadec-11-enoyl, n-C18:1) -> 2-Acyl-sn-glycero-3-phosphoethanolamine (n-C18:1) + H+ + Octadecenoate (n-C18:1) in the periplasm. Phospholipase A1 (phosphatidylethanolamine, n-C18:1) (periplasm), no gene assigned.
- H2O + Phosphatidylglycerol (ditetradecanoyl, n-C14:0) -> 2-Acyl-sn-glycero-3-phosphoglycerol (n-C14:0) + H+ + Tetradecanoate (n-C14:0) in the periplasm. Phospholipase A1 (phosphatidylglycerol, n-C14:0) (periplasm), no gene assigned.
- 5 H+ + 3 NADH + Sulfite -> 3 H2O + Hydrogen sulfide + 3 NAD+ in the cytosol. Sulfite reductase, no gene assigned.

Subsystem: Glycerophospholipid metabolism